Organism: Solanum lycopersicum
Source: MapMan bin assignment (PLAZA 5.0)

Subgroup 1 (14):
- LOC101245924 (uncharacterized LOC101245924)
- LOC101247127 (uncharacterized LOC101247127)
- LOC101250035 (poly(A)-specific ribonuclease PARN)
- LOC101251877 (uncharacterized LOC101251877)
- LOC101252746 (endochitinase A-like)
- LOC101254325 (probable CCR4-associated factor 1 homolog 11)
- LOC101255473 (carbon catabolite repressor protein 4 homolog 1-like)
- LOC101256781 (probable NOT transcription complex subunit VIP2)
- LOC101256818 (carbon catabolite repressor protein 4 homolog 1)
- LOC101257555 (uncharacterized LOC101257555)
- LOC101258270 (probable CCR4-associated factor 1 homolog 9)
- LOC101258724 (probable NOT transcription complex subunit VIP2)
- LOC101267935 (uncharacterized LOC101267935)
- LOC101268737 (probable CCR4-associated factor 1 homolog 11)

Decapping complex (6):
LOC101249682 LOC101252182 LOC101268011 LOC101247742 LOC101243815 LOC101254498

Exoribonuclease (1):
XRN4

XRN4-exoribonuclease cofactor (1):
- LOC101245852 (la-related protein 1A)

Factor (4):
LOC101253667, LOC101260608, Solyc05g016240.4, Solyc07g043530.2

Helicase (3):
- Solyc01g094350.4
- LOC101251630 (DEAD-box ATP-dependent RNA helicase 8-like)
- Solyc05g048850.4

Exoribonuclease (1):
- LOC101253650 (DIS3-like exonuclease 2)

MapMan bin: RNA processing > RNA surveillance > mRNA deadenylation-dependent decay
Identifier: 16.4.2
Parent bin: RNA processing > RNA surveillance
Child terms with annotated genes: RNA processing > RNA surveillance > mRNA deadenylation-dependent decay > mRNA deadenylation (14); RNA processing > RNA surveillance > mRNA deadenylation-dependent decay > mRNA decapping complex (6); RNA processing > RNA surveillance > mRNA deadenylation-dependent decay > exoribonuclease (XRN4) (1); RNA processing > RNA surveillance > mRNA deadenylation-dependent decay > XRN4-exoribonuclease cofactor (LARP1) (1); RNA processing > RNA surveillance > mRNA deadenylation-dependent decay > mRNA decay factor (PAT1) (4); RNA processing > RNA surveillance > mRNA deadenylation-dependent decay > mRNA helicase (DHH1/DDX6) (3); RNA processing > RNA surveillance > mRNA deadenylation-dependent decay > exoribonuclease (SOV) (1)
